DTDP-L-rhamnose biosynthesis in Derxia gummosa DSM 723

Class: Carbohydrate biosynthesis. Proteins placed by automatic annotation (unreviewed entries).

Member: dTDP-4-dehydrorhamnose 3,5-epimerase (EC 5.1.3.13). Genes: rfbC (A0A8B6X255)
  dTDP-4-dehydro-6-deoxy-alpha-D-glucose = dTDP-4-dehydro-beta-L-rhamnose [RHEA:16969]
Member: dTDP-4-dehydrorhamnose reductase (EC 1.1.1.133). Genes: rfbD (A0A8B6X8A3)
  dTDP-beta-L-rhamnose + NADP(+) = dTDP-4-dehydro-beta-L-rhamnose + NADPH + H(+) [RHEA:21796]
